One subsystem of AGORA2 Lachnospiraceae nov ERR2221151, a genome-scale metabolic model of Lachnospiraceae nov ERR2221151, version 2.01: 9 reactions and 14 genes.
Reactions are grouped by the subsystem they have in other AGORA2 strains.

- Citrate -> Acetate + Oxaloacetate in the cytoplasm. Citrate Lyase (EC 4.1.3.6), encoded by ERR2221151.contigs.RAST.CDS.64 or ERR2221151.contigs.RAST.CDS.2333 or ERR2221151.contigs.RAST.CDS.2149 or ERR2221151.contigs.RAST.CDS.63 or ERR2221151.contigs.RAST.CDS.2148 or ERR2221151.contigs.RAST.CDS.4543 or ERR2221151.contigs.RAST.CDS.2150 or ERR2221151.contigs.RAST.CDS.2334 or ERR2221151.contigs.RAST.CDS.65. Rhea 10763; KEGG R00362; MetaNetX MNXR96731.
- ATP + Oxaloacetate <-> ADP + CO2 + Phosphoenolpyruvate in the cytoplasm. phosphoenolpyruvate carboxykinase (EC 4.1.1.49), encoded by ERR2221151.contigs.RAST.CDS.3247. MetaNetX MNXR4383.
- ATP + Bicarbonate + Pyruvate -> ADP + H+ + Oxaloacetate + phosphate in the cytoplasm. pyruvate carboxylase (EC 6.4.1.1), encoded by ERR2221151.contigs.RAST.CDS.1850. MetaNetX MNXR4112.
- Fumarate + Menaquinol 8 -> Menaquinone 8 + Succinate in the cytoplasm. fumarate reductase (EC 1.3.99.1), encoded by unknown genes and ERR2221151.contigs.RAST.CDS.500 and unknown genes. MetaNetX MNXR26704.
- FAD + Succinate <-> FADH2 + Fumarate in the cytoplasm. succinate dehydrogenase (EC 1.3.5.2), encoded by ERR2221151.contigs.RAST.CDS.500. MetaNetX MNXR82874.
- 2-Demethylmenaquinol 8 + Fumarate -> 2-Demethylmenaquinone 8 + Succinate in the cytoplasm. fumarate reductase (EC 1.3.99.1), encoded by unknown genes and ERR2221151.contigs.RAST.CDS.500 and unknown genes. MetaNetX MNXR69006.
- Ubiquinone-8 + Succinate -> Fumarate + Ubiquinol-8 in the cytoplasm. succinate dehydrogenase (irreversible) (EC 1.3.5.2), encoded by unknown genes and ERR2221151.contigs.RAST.CDS.500 and unknown genes. MetaNetX MNXR69008.
- Fumarate + Ubiquinol-8 -> Ubiquinone-8 + Succinate in the cytoplasm. fumarate reductase (EC 1.3.99.1), no gene assigned.
- Fumarate + H2O <-> L-malate in the cytoplasm. Fumarase (EC 4.2.1.2), encoded by ERR2221151.contigs.RAST.CDS.3976 or ERR2221151.contigs.RAST.CDS.3975. Rhea 12463; KEGG R01082; MetaNetX MNXR99705.

Genes: ERR2221151.contigs.RAST.CDS.64, ERR2221151.contigs.RAST.CDS.2333, ERR2221151.contigs.RAST.CDS.2149, ERR2221151.contigs.RAST.CDS.63, ERR2221151.contigs.RAST.CDS.2148, ERR2221151.contigs.RAST.CDS.4543, ERR2221151.contigs.RAST.CDS.2150, ERR2221151.contigs.RAST.CDS.2334, ERR2221151.contigs.RAST.CDS.65, ERR2221151.contigs.RAST.CDS.500, ERR2221151.contigs.RAST.CDS.3976, ERR2221151.contigs.RAST.CDS.3975, ERR2221151.contigs.RAST.CDS.1850, ERR2221151.contigs.RAST.CDS.3247

Subsystem: Citric acid cycle